Organism: Sorghum bicolor
Source: MapMan bin assignment (PLAZA 5.0)

Genes assigned to this bin (5):
- LOC8072566 (ammonium transporter 2 member 1)
- LOC8057749 (ammonium transporter 2 member 2)
- LOC8086248 (putative ammonium transporter 4 member 1)
- LOC8062391 (ammonium transporter 3 member 1)
- LOC8061048 (ammonium transporter 3 member 3)

MapMan bin: Solute transport > channels > AMT family > ammonium transporter (AMT2/3)
Identifier: 24.3.4.2
Parent bin: Solute transport > channels > AMT family
